DTDP-L-rhamnose biosynthesis in Zoogloea oleivorans

Class: Carbohydrate biosynthesis. Proteins placed by automatic annotation (unreviewed entries).

Member: dTDP-4-dehydrorhamnose 3,5-epimerase (EC 5.1.3.13). Genes: rfbC (ETQ85_13525, A0A6C2CQJ2)
  dTDP-4-dehydro-6-deoxy-alpha-D-glucose = dTDP-4-dehydro-beta-L-rhamnose [RHEA:16969]
Member: dTDP-4-dehydrorhamnose reductase (EC 1.1.1.133). Genes: ETQ85_13515 (A0A6C2CPI6)
  dTDP-beta-L-rhamnose + NADP(+) = dTDP-4-dehydro-beta-L-rhamnose + NADPH + H(+) [RHEA:21796]
